EMBL GEMs Bacillus enclensis SGD 1123: Histidine metabolism
Organism: Bacillus enclensis SGD 1123
9 reactions and 8 genes.
The model file names no subsystems; reactions are grouped by the subsystem or pathway that their identifiers have in BiGG, VMH, KEGG or MetaCyc, so a group may be only a fragment of its pathway.

- Allantoate + H2O <-> (-)-Ureidoglycolate + Urea in the cytosol. Allantoate amidinohydrolase  reversible (EC 3.5.3.4), no gene assigned.
- H2O + L-Histidinol phosphate -> L-Histidinol + Phosphate in the cytosol. Histidinol-phosphatase (EC 3.1.3.15), encoded by WP_058297969.1.
- H2O + L-Histidinol + 2 NAD+ -> 3 H+ + L-Histidine + 2 NADH in the cytosol. Histidinol dehydrogenase (EC 1.1.1.23), encoded by WP_058299621.1.
- L-Histidine -> Ammonium + Urocanate in the cytosol. Histidase r (EC 4.3.1.3), encoded by WP_058299401.1.
- H2O + Urocanate -> 4-Imidazolone-5-propanoate in the cytosol. Urocanase (EC 4.2.1.49), encoded by WP_058299400.1.
- 1-(5-Phosphoribosyl)-5-[(5-phosphoribosylamino)methylideneamino]imidazole-4-carboxamide <-> 5-[(5-phospho-1-deoxyribulos-1-ylamino)methylideneamino]-1-(5-phosphoribosyl)imidazole-4-carboxamide in the cytosol. 1-(5-phosphoribosyl)-5-[(5-phosphoribosylamino)methylideneamino)imidazole-4-carboxamide isomerase (EC 5.3.1.16), encoded by WP_058299624.1.
- ATP + Alpha-D-Ribose 5-phosphate <-> AMP + H+ + 5-Phospho-alpha-D-ribose 1-diphosphate in the cytosol. Phosphoribosylpyrophosphate synthetase (EC 2.7.6.1), encoded by WP_032085213.1.
- ATP + 5-Phospho-alpha-D-ribose 1-diphosphate -> Diphosphate + 1-(5-Phosphoribosyl)-ATP in the cytosol. ATP phosphoribosyltransferase (EC 2.4.2.17), encoded by WP_032086644.1.
- H2O + 1-(5-Phosphoribosyl)-ATP -> H+ + Diphosphate + 1-(5-Phosphoribosyl)-AMP in the cytosol. Phosphoribosyl-ATP pyrophosphatase (EC 3.6.1.31), encoded by WP_058299626.1.

Genes: WP_032086644.1, WP_058299401.1, WP_058299621.1, WP_058297969.1, WP_058299626.1, WP_058299624.1, WP_032085213.1, WP_058299400.1